MapMan bin: Protein homeostasis > ubiquitin-proteasome system > ubiquitin-fold protein conjugation > SUMO conjugation (sumoylation)
Species: Solanum tuberosum
Database: MapMan bin assignment (Mercator4 v7, UniTato)
Identifier: 19.2.2.2
Parent bin: Protein homeostasis > ubiquitin-proteasome system > ubiquitin-fold protein conjugation
Child terms with annotated genes: Protein homeostasis > ubiquitin-proteasome system > ubiquitin-fold protein conjugation > SUMO conjugation (sumoylation) > E3 SUMO ubiquitin ligase activities (4); Protein homeostasis > ubiquitin-proteasome system > ubiquitin-fold protein conjugation > SUMO conjugation (sumoylation) > SUMO ubiquitin-fold protein (10); Protein homeostasis > ubiquitin-proteasome system > ubiquitin-fold protein conjugation > SUMO conjugation (sumoylation) > E1 SUMO ubiquitin-activating enzyme heterodimer (3); Protein homeostasis > ubiquitin-proteasome system > ubiquitin-fold protein conjugation > SUMO conjugation (sumoylation) > E2 SUMO ubiquitin-conjugating enzyme *(SCE1) (5)

Protein homeostasis > ubiquitin-proteasome system > ubiquitin-fold protein conjugation > SUMO conjugation (sumoylation) > E3 SUMO ubiquitin ligase activities (4):
Soltu.DM.06G005690, Soltu.DM.06G005850, Soltu.DM.07G023970, Soltu.DM.11G022540

Protein homeostasis > ubiquitin-proteasome system > ubiquitin-fold protein conjugation > SUMO conjugation (sumoylation) > SUMO ubiquitin-fold protein (10):
Soltu.DM.07G016510, Soltu.DM.02G001230, Soltu.DM.12G023430, Soltu.DM.07G026570, Soltu.DM.03G009010, Soltu.DM.03G010930, PGSC0003DMG400031297, Soltu.DM.09G017670, Sotub09g028410, PGSC0003DMG400031298

Protein homeostasis > ubiquitin-proteasome system > ubiquitin-fold protein conjugation > SUMO conjugation (sumoylation) > E1 SUMO ubiquitin-activating enzyme heterodimer (3):
Soltu.DM.01G049800, Soltu.DM.03G024070, Soltu.DM.06G027260

Protein homeostasis > ubiquitin-proteasome system > ubiquitin-fold protein conjugation > SUMO conjugation (sumoylation) > E2 SUMO ubiquitin-conjugating enzyme *(SCE1) (5):
Soltu.DM.02G028380, Soltu.DM.03G005760, Soltu.DM.03G026410, Soltu.DM.04G033370, Soltu.DM.12G005860
